Organism: Himantopus himantopus. Proteins placed by automatic annotation (unreviewed entries).

Other members. Genes: Acac (HIMHIM_R11217, A0A7L1KT98)

Pathway: malonyl-CoA biosynthesis (lipid metabolism) in Himantopus himantopus.
